# Gorai.001G183400 targets (part 2 of 2)

Organism: Gossypium raimondii
Source: PlantRegMap
Method: promoter scan with the factor's binding motif, no further support

Genes with the motif in their promoter, continued:
Gorai.002G100800, Gorai.001G248900, Gorai.009G062900, Gorai.013G061600, Gorai.001G108600, Gorai.001G262500, Gorai.010G094900, Gorai.007G006300, Gorai.009G411100, Gorai.009G413900, Gorai.006G110700, Gorai.006G191700, Gorai.003G038100, Gorai.006G187100, Gorai.004G047200, Gorai.006G099100, Gorai.005G124900, Gorai.008G003200, Gorai.013G022100, Gorai.001G176500, Gorai.005G142300, Gorai.001G089200, Gorai.002G075700, Gorai.009G036600, Gorai.010G109700,
Gorai.010G118100, Gorai.013G082400, Gorai.006G142200, Gorai.001G075000, Gorai.N021800, Gorai.007G173300, Gorai.009G006700, Gorai.011G194100, Gorai.008G221900, Gorai.006G104500, Gorai.007G158900, Gorai.012G124700, Gorai.001G090200, Gorai.002G083700, Gorai.002G162200, Gorai.009G252900, Gorai.009G027300, Gorai.004G118600, Gorai.008G247900, Gorai.007G014400, Gorai.006G217400, Gorai.002G226000, Gorai.005G129700, Gorai.009G100800, Gorai.009G134900,
Gorai.009G198300, Gorai.005G186200, Gorai.006G190300, Gorai.009G073100, Gorai.002G148400, Gorai.011G028000, Gorai.008G107900, Gorai.013G228200, Gorai.008G185500, Gorai.007G215500, Gorai.010G006100, Gorai.002G096500, Gorai.013G198500, Gorai.002G089600, Gorai.009G144100, Gorai.007G081300, Gorai.003G058000, Gorai.007G254100, Gorai.011G082700, Gorai.004G030300, Gorai.004G046700, Gorai.013G228600, Gorai.009G339300, Gorai.011G143200, Gorai.007G149100,
Gorai.011G043200, Gorai.006G107400, Gorai.007G354000, Gorai.011G200100, Gorai.009G309000, Gorai.013G206400, Gorai.008G057300, Gorai.007G123900, Gorai.006G248700, Gorai.009G324100, Gorai.008G295200, Gorai.013G064000, Gorai.005G230800, Gorai.009G173900, Gorai.008G220800, Gorai.005G190400, Gorai.001G157000, Gorai.013G213200, Gorai.007G096700, Gorai.010G076600, Gorai.006G167500, Gorai.008G003300, Gorai.012G015500, Gorai.001G070800, Gorai.004G233500,
Gorai.009G174500, Gorai.007G228600, Gorai.001G027600, Gorai.008G178700, Gorai.003G129400, Gorai.001G071300, Gorai.003G166700, Gorai.005G206100, Gorai.013G042500, Gorai.005G188500, Gorai.004G131800, Gorai.012G089700, Gorai.004G053500, Gorai.003G113800, Gorai.001G108700, Gorai.001G180900, Gorai.010G077100, Gorai.004G237600, Gorai.006G242300, Gorai.004G165600, Gorai.007G138000, Gorai.005G127300, Gorai.007G142300, Gorai.002G032900, Gorai.009G251000,
Gorai.007G198100, Gorai.006G247500, Gorai.012G150200, Gorai.008G014700, Gorai.007G083900, Gorai.006G169200, Gorai.013G083900, Gorai.002G027600, Gorai.006G140600, Gorai.011G290900, Gorai.007G094200, Gorai.003G113500, Gorai.010G200800, Gorai.013G242300, Gorai.001G027900, Gorai.004G179300, Gorai.007G219500, Gorai.011G087700, Gorai.006G269100, Gorai.004G230000, Gorai.013G039100, Gorai.002G111400, Gorai.002G075800, Gorai.013G216700, Gorai.002G218700,
Gorai.008G045300, Gorai.009G012400, Gorai.007G236200, Gorai.008G121100, Gorai.013G126300, Gorai.010G099300, Gorai.006G230400, Gorai.013G072200, Gorai.002G194600, Gorai.002G014700, Gorai.010G045700, Gorai.007G342200, Gorai.009G244300, Gorai.009G035900, Gorai.008G219800, Gorai.011G235900, Gorai.001G130900, Gorai.005G175000, Gorai.008G034100, Gorai.001G034500, Gorai.010G007600, Gorai.008G250200, Gorai.007G303000, Gorai.001G188100, Gorai.011G095600,
Gorai.013G007200, Gorai.008G014100, Gorai.005G040400, Gorai.011G109600, Gorai.009G392700, Gorai.005G243200, Gorai.005G087000, Gorai.011G174400, Gorai.008G244400, Gorai.009G101400, Gorai.013G089500, Gorai.006G211600, Gorai.010G056300, Gorai.002G102100, Gorai.004G229100, Gorai.006G094900, Gorai.006G219800, Gorai.010G079600, Gorai.007G007900, Gorai.006G120500, Gorai.009G417300, Gorai.012G020400, Gorai.005G106000, Gorai.007G221100, Gorai.001G050800,
Gorai.005G196200, Gorai.010G086500, Gorai.006G200500, Gorai.007G027100, Gorai.007G058000, Gorai.007G101700, Gorai.005G101400, Gorai.006G149300, Gorai.002G126300, Gorai.013G025000, Gorai.007G376000, Gorai.006G144000, Gorai.011G162800, Gorai.005G161200, Gorai.005G267200, Gorai.008G179300, Gorai.012G120200, Gorai.004G159900, Gorai.013G162400, Gorai.013G103300, Gorai.001G240900, Gorai.007G220700, Gorai.008G132700, Gorai.002G035300, Gorai.006G104400,
Gorai.002G132800, Gorai.008G196200, Gorai.008G281800, Gorai.004G261100, Gorai.012G097000, Gorai.004G031000, Gorai.010G182800, Gorai.007G367800, Gorai.012G175300, Gorai.009G088800, Gorai.009G031400, Gorai.007G218000, Gorai.003G061200, Gorai.001G190400, Gorai.013G251300, Gorai.007G302300, Gorai.008G256800, Gorai.012G027600, Gorai.005G011300, Gorai.011G086100, Gorai.012G141200, Gorai.008G280700, Gorai.002G187900, Gorai.007G378300, Gorai.008G005300,
Gorai.006G241000, Gorai.006G268000, Gorai.005G107100, Gorai.013G252300, Gorai.007G299700, Gorai.004G120900, Gorai.009G214700, Gorai.007G047600, Gorai.003G111400, Gorai.008G011500, Gorai.008G118100, Gorai.002G013000, Gorai.006G203000, Gorai.009G253600, Gorai.009G059000, Gorai.011G084400, Gorai.013G232900, Gorai.008G269800, Gorai.009G346000, Gorai.013G184500, Gorai.007G166300, Gorai.007G038600, Gorai.007G241600, Gorai.002G073700, Gorai.006G116900,
Gorai.004G216100, Gorai.007G199400, Gorai.009G054500, Gorai.005G136200, Gorai.006G010400, Gorai.012G174200, Gorai.007G051900, Gorai.005G181100, Gorai.008G026800, Gorai.001G247900, Gorai.002G137000, Gorai.002G033200, Gorai.011G138100, Gorai.011G209800, Gorai.013G263100, Gorai.001G008000, Gorai.012G083700, Gorai.005G185500, Gorai.008G263400, Gorai.005G033900, Gorai.012G051300, Gorai.013G205900, Gorai.007G213500, Gorai.003G175900, Gorai.012G104900,
Gorai.005G201300, Gorai.009G231100, Gorai.001G095600, Gorai.007G105700, Gorai.008G280300, Gorai.007G217700, Gorai.001G037800, Gorai.012G142900, Gorai.005G253600, Gorai.002G207300, Gorai.005G240700, Gorai.001G018800, Gorai.005G107200, Gorai.005G231300, Gorai.009G189500, Gorai.002G161800, Gorai.001G162400, Gorai.011G176700, Gorai.003G028900, Gorai.013G119300, Gorai.006G217500, Gorai.001G074900, Gorai.009G229400, Gorai.012G097500, Gorai.009G068900,
Gorai.011G236600, Gorai.009G006600, Gorai.001G093800, Gorai.013G165000, Gorai.008G210100, Gorai.009G208300, Gorai.011G093400, Gorai.008G294900, Gorai.005G067900, Gorai.009G033500, Gorai.006G009700, Gorai.001G222000, Gorai.005G039200, Gorai.007G151200, Gorai.006G119100, Gorai.006G148800, Gorai.013G107300, Gorai.007G212500, Gorai.012G154600, Gorai.005G194300, Gorai.006G116600, Gorai.008G022400, Gorai.013G223800, Gorai.002G203300, Gorai.009G212200,
Gorai.007G284700, Gorai.009G096500, Gorai.011G081900, Gorai.002G178200, Gorai.002G253200, Gorai.008G245200, Gorai.009G246300, Gorai.013G061000, Gorai.009G201800, Gorai.009G047700, Gorai.008G096300, Gorai.010G241000, Gorai.009G318200, Gorai.013G194000, Gorai.004G101000, Gorai.008G153400, Gorai.012G142800, Gorai.012G175600, Gorai.004G213300, Gorai.008G056500, Gorai.002G186200, Gorai.007G010500, Gorai.013G078800, Gorai.008G203000, Gorai.012G107500,
Gorai.005G235400, Gorai.005G243000, Gorai.007G257000, Gorai.005G163700, Gorai.006G209900, Gorai.007G255100, Gorai.006G181700, Gorai.004G275600, Gorai.013G202400, Gorai.007G131000, Gorai.001G196500, Gorai.004G222200, Gorai.007G377500, Gorai.006G052600, Gorai.008G250900, Gorai.003G166800, Gorai.007G113000, Gorai.003G155600, Gorai.007G355900, Gorai.007G300900, Gorai.012G014700, Gorai.007G120800, Gorai.009G211500, Gorai.007G279600, Gorai.009G396200,
Gorai.003G120400, Gorai.004G155500, Gorai.008G013000, Gorai.005G091700, Gorai.001G085300, Gorai.005G089400, Gorai.007G157800, Gorai.004G123800, Gorai.003G155700, Gorai.004G115200, Gorai.003G033000, Gorai.013G023900, Gorai.006G174700, Gorai.013G030700, Gorai.008G043900, Gorai.004G117800, Gorai.001G153400, Gorai.002G091100, Gorai.009G351700, Gorai.001G235800, Gorai.010G157000, Gorai.003G032100, Gorai.011G143900, Gorai.005G176600, Gorai.008G030800,
Gorai.008G092300, Gorai.009G410700, Gorai.002G017600, Gorai.007G048500, Gorai.005G077700, Gorai.008G037600, Gorai.009G069700, Gorai.002G059900, Gorai.008G032900, Gorai.004G285200, Gorai.006G209700, Gorai.003G057200, Gorai.003G053200, Gorai.007G239400, Gorai.011G161200, Gorai.005G247000, Gorai.012G180900, Gorai.007G314400, Gorai.013G084500, Gorai.006G159500, Gorai.003G162100, Gorai.009G019900, Gorai.008G140900, Gorai.010G212100, Gorai.009G410900,
Gorai.013G264800, Gorai.008G268300, Gorai.003G187400, Gorai.002G069000, Gorai.011G009900, Gorai.009G224100, Gorai.011G235700, Gorai.001G082900, Gorai.013G266200, Gorai.002G158300, Gorai.006G071700, Gorai.004G255100, Gorai.006G094000, Gorai.007G353200, Gorai.004G156500, Gorai.001G116300, Gorai.013G226400, Gorai.010G040300, Gorai.007G341000, Gorai.006G146300, Gorai.010G048700, Gorai.006G157100, Gorai.001G146200, Gorai.012G077800, Gorai.009G154500,
Gorai.002G138000, Gorai.010G168300, Gorai.007G106300, Gorai.006G215400, Gorai.008G282600, Gorai.003G113300, Gorai.011G010000, Gorai.004G290500, Gorai.004G246300, Gorai.005G191800, Gorai.009G237900, Gorai.005G245600, Gorai.008G194700, Gorai.002G153900, Gorai.004G126200, Gorai.007G095200, Gorai.008G218900, Gorai.001G074100, Gorai.004G207600, Gorai.008G010400, Gorai.007G114100, Gorai.013G205400, Gorai.008G174100, Gorai.005G141800, Gorai.011G193700,
Gorai.013G234500, Gorai.010G057600, Gorai.002G098100, Gorai.006G000400, Gorai.010G239700, Gorai.007G293200, Gorai.004G180000, Gorai.013G003000, Gorai.010G194300, Gorai.006G078800, Gorai.010G076700, Gorai.008G203600, Gorai.007G366300, Gorai.011G183400, Gorai.006G187600, Gorai.003G007300, Gorai.013G264500, Gorai.003G016200, Gorai.009G064500, Gorai.011G148000, Gorai.004G020600, Gorai.011G216400, Gorai.004G260700, Gorai.011G110400, Gorai.002G235100,
Gorai.001G158500, Gorai.013G080200, Gorai.001G071800, Gorai.003G109200, Gorai.011G151800, Gorai.003G082500, Gorai.001G045800, Gorai.004G234300, Gorai.007G150100, Gorai.002G126000, Gorai.006G157900, Gorai.009G166800, Gorai.011G012900, Gorai.005G099800, Gorai.011G210600, Gorai.010G250700, Gorai.006G009800, Gorai.009G203800, Gorai.005G043700, Gorai.009G361300, Gorai.005G255600, Gorai.001G243300, Gorai.002G068900, Gorai.006G241100, Gorai.007G169700,
Gorai.007G126000, Gorai.013G129200, Gorai.006G113700, Gorai.004G090500, Gorai.010G112400, Gorai.004G107400, Gorai.009G224000, Gorai.008G180600, Gorai.008G233900, Gorai.004G222600, Gorai.009G001100, Gorai.008G147900, Gorai.008G091600, Gorai.007G336700, Gorai.005G139500, Gorai.010G051100, Gorai.002G155100, Gorai.006G017600, Gorai.012G065400, Gorai.006G177900, Gorai.006G201000, Gorai.005G128200, Gorai.009G307300, Gorai.008G117100, Gorai.011G113200,
Gorai.007G158200, Gorai.009G405300, Gorai.007G019100, Gorai.002G160400, Gorai.005G053800, Gorai.002G168700, Gorai.009G054800, Gorai.010G160200, Gorai.008G221700, Gorai.010G077600, Gorai.010G067900, Gorai.013G085200, Gorai.009G253400, Gorai.001G028200, Gorai.008G052800, Gorai.002G134900, Gorai.006G249400, Gorai.009G204600, Gorai.005G159200, Gorai.003G103100, Gorai.009G040300, Gorai.010G043200, Gorai.001G072000, Gorai.004G048800, Gorai.004G194200,
Gorai.009G354100, Gorai.006G250100, Gorai.006G042800, Gorai.001G170700, Gorai.009G034800, Gorai.012G073000, Gorai.005G204700, Gorai.009G215600, Gorai.001G084600, Gorai.011G150700, Gorai.001G039500, Gorai.008G090400, Gorai.005G155100, Gorai.010G057000, Gorai.009G357000, Gorai.005G208300, Gorai.007G314800, Gorai.010G178300, Gorai.005G150000, Gorai.007G362300, Gorai.003G110200, Gorai.002G257900, Gorai.013G049500, Gorai.010G052100, Gorai.009G186200,
Gorai.007G169100, Gorai.012G037600, Gorai.001G229400, Gorai.012G113300, Gorai.005G183300, Gorai.013G223900, Gorai.007G302200, Gorai.001G269100, Gorai.002G137900, Gorai.001G139200, Gorai.009G268600, Gorai.008G076100, Gorai.002G043200, Gorai.006G157200, Gorai.012G132700, Gorai.002G022400, Gorai.008G267600, Gorai.008G243900, Gorai.008G280500, Gorai.010G218400, Gorai.008G272300, Gorai.011G112400, Gorai.004G154600, Gorai.009G237000, Gorai.008G139100,
Gorai.007G039800, Gorai.005G207500, Gorai.007G046900, Gorai.005G151200, Gorai.009G246000, Gorai.006G273500, Gorai.011G270300, Gorai.008G253200, Gorai.008G258000, Gorai.001G072200, Gorai.011G288600, Gorai.004G197000, Gorai.007G145200, Gorai.005G188000, Gorai.003G011200, Gorai.002G003800, Gorai.003G056500, Gorai.007G154800, Gorai.002G082300, Gorai.002G182400, Gorai.009G053400, Gorai.013G045200, Gorai.001G080500, Gorai.013G158700, Gorai.009G222200,
Gorai.010G063200, Gorai.010G054900, Gorai.001G038700, Gorai.006G180400, Gorai.008G051900, Gorai.002G257700, Gorai.007G156200, Gorai.002G126600, Gorai.001G252100, Gorai.008G179900, Gorai.001G231200, Gorai.007G216500, Gorai.011G036300, Gorai.002G187200, Gorai.001G056500, Gorai.010G155400, Gorai.007G044600, Gorai.001G119300, Gorai.008G118200, Gorai.013G235000, Gorai.011G003800, Gorai.003G109600, Gorai.009G154600, Gorai.007G062100, Gorai.005G167200,
Gorai.009G249300, Gorai.006G121100, Gorai.006G105400, Gorai.013G225800, Gorai.010G237500, Gorai.005G119300, Gorai.003G163900, Gorai.007G366500, Gorai.007G075200, Gorai.009G092300, Gorai.001G216900, Gorai.003G116000, Gorai.011G100200, Gorai.001G061700, Gorai.006G075500, Gorai.001G263600, Gorai.002G267200, Gorai.001G083600, Gorai.013G260900, Gorai.008G242200, Gorai.004G059600, Gorai.004G280600, Gorai.007G340800, Gorai.008G103400, Gorai.012G121600,
Gorai.009G015000, Gorai.011G023000, Gorai.001G272000, Gorai.004G008400, Gorai.002G213600, Gorai.002G139200, Gorai.012G103600, Gorai.002G073800, Gorai.007G081700, Gorai.001G031700, Gorai.008G230400, Gorai.001G010300, Gorai.011G277800, Gorai.009G233000, Gorai.002G093700, Gorai.001G056200, Gorai.010G097100, Gorai.008G143100, Gorai.001G242100, Gorai.002G212600, Gorai.007G003200, Gorai.005G178700, Gorai.010G159800, Gorai.008G010100, Gorai.001G184600,
Gorai.001G206300, Gorai.007G152500, Gorai.007G033000, Gorai.013G259500, Gorai.010G063800, Gorai.012G168400, Gorai.010G204500, Gorai.008G055000, Gorai.012G117900, Gorai.012G172700, Gorai.008G150200, Gorai.012G039400, Gorai.009G267300, Gorai.006G176200, Gorai.012G079000, Gorai.008G011200, Gorai.002G095400, Gorai.009G354800, Gorai.007G321100, Gorai.008G055200, Gorai.010G203600, Gorai.007G076700, Gorai.001G246700, Gorai.002G076600, Gorai.003G022900,
Gorai.004G222400, Gorai.003G100200, Gorai.007G259700, Gorai.010G088100, Gorai.013G260300, Gorai.011G034500, Gorai.003G008500, Gorai.010G221400, Gorai.013G025900, Gorai.009G097700, Gorai.004G265200, Gorai.013G023400, Gorai.011G074000, Gorai.012G099800, Gorai.010G252200, Gorai.013G229900, Gorai.003G018100, Gorai.005G236700, Gorai.005G152400, Gorai.011G206600, Gorai.013G171400, Gorai.011G188600, Gorai.009G280300, Gorai.008G133000, Gorai.009G168000,
Gorai.002G182000, Gorai.009G421400, Gorai.009G272900, Gorai.007G010100, Gorai.002G140700, Gorai.006G016800, Gorai.002G078800, Gorai.008G213000, Gorai.006G124400, Gorai.010G088900, Gorai.013G213100, Gorai.001G099500, Gorai.011G224200, Gorai.009G243700, Gorai.010G095200, Gorai.011G109000, Gorai.011G112000, Gorai.004G279200, Gorai.007G078000, Gorai.013G186300, Gorai.007G042200, Gorai.011G075200, Gorai.007G086800, Gorai.008G283500, Gorai.002G034600,
Gorai.010G147500, Gorai.005G173800, Gorai.012G149100, Gorai.003G098300, Gorai.008G226300, Gorai.005G154300, Gorai.007G082400, Gorai.009G181600, Gorai.011G087500, Gorai.002G068400, Gorai.011G099700, Gorai.004G219000, Gorai.013G233600, Gorai.007G112400, Gorai.001G078900, Gorai.003G162400, Gorai.009G446100, Gorai.012G136500, Gorai.006G012100, Gorai.009G238100, Gorai.005G172100, Gorai.010G176700, Gorai.002G034900, Gorai.013G176100, Gorai.013G146100,
Gorai.011G115000, Gorai.011G072400, Gorai.002G209300, Gorai.010G186300, Gorai.010G007500, Gorai.006G226300, Gorai.008G231800, Gorai.007G077200, Gorai.011G103300, Gorai.011G151100, Gorai.009G089300, Gorai.003G035800, Gorai.007G208800, Gorai.004G058500, Gorai.009G359700, Gorai.013G227700, Gorai.003G176600, Gorai.007G087000, Gorai.013G222900, Gorai.007G118000, Gorai.009G075500, Gorai.009G212300, Gorai.011G200300, Gorai.013G037600, Gorai.012G092600,
Gorai.013G083200, Gorai.012G170200, Gorai.007G128200, Gorai.006G134500, Gorai.009G454000, Gorai.001G213300, Gorai.006G145100, Gorai.009G128200, Gorai.007G375000, Gorai.007G286300, Gorai.005G016400, Gorai.006G210900, Gorai.006G213800, Gorai.012G038200, Gorai.008G162100, Gorai.006G255600, Gorai.011G164700, Gorai.002G191800, Gorai.012G161300, Gorai.009G427300, Gorai.005G059600, Gorai.002G256300, Gorai.012G017800, Gorai.004G239500, Gorai.008G192300,
Gorai.009G198000, Gorai.007G206800, Gorai.011G170300, Gorai.008G256300, Gorai.004G092800, Gorai.N000500, Gorai.011G131100, Gorai.001G175400, Gorai.006G140400, Gorai.009G125300, Gorai.001G072700, Gorai.002G092300, Gorai.010G157100, Gorai.012G003400, Gorai.009G153000, Gorai.007G167400, Gorai.012G057600, Gorai.005G042900, Gorai.006G254100, Gorai.009G200500, Gorai.004G125000, Gorai.004G187100, Gorai.N002000, Gorai.007G017600, Gorai.010G199800,
Gorai.008G298600, Gorai.008G085500, Gorai.009G178700, Gorai.006G144400, Gorai.012G160900, Gorai.009G184600, Gorai.001G201800, Gorai.007G113900, Gorai.012G073500, Gorai.013G107600, Gorai.004G161700, Gorai.004G241500, Gorai.001G198100, Gorai.009G122900, Gorai.010G034800, Gorai.009G152800, Gorai.007G291200, Gorai.001G141000, Gorai.002G091000, Gorai.013G179700, Gorai.003G008400, Gorai.012G055100, Gorai.005G185400, Gorai.001G137900, Gorai.013G119100,
Gorai.010G006000, Gorai.010G080100, Gorai.007G016800, Gorai.008G003900, Gorai.008G275600, Gorai.004G263800, Gorai.003G186600, Gorai.012G061900, Gorai.011G049600, Gorai.009G073600, Gorai.005G234200, Gorai.006G175200, Gorai.009G341900, Gorai.007G311800, Gorai.008G012800, Gorai.005G065600, Gorai.003G008300, Gorai.003G046300, Gorai.011G294700, Gorai.004G203900, Gorai.008G115300, Gorai.009G366400, Gorai.008G191600, Gorai.011G226100, Gorai.006G210300,
Gorai.005G028300, Gorai.012G067200, Gorai.009G055700, Gorai.010G057900, Gorai.005G184900, Gorai.004G086200, Gorai.006G150300, Gorai.007G181300, Gorai.007G247500, Gorai.007G177000, Gorai.008G153600, Gorai.010G207600, Gorai.001G249200, Gorai.006G183800, Gorai.007G336600, Gorai.008G106700, Gorai.007G100500, Gorai.011G111100
